Organism: Schistosoma mattheei. Proteins placed by automatic annotation (unreviewed entries).

Other members. Genes: SMTD_LOCUS5759 (A0A183NUH3)

Pathway: heparin biosynthesis (glycan metabolism) in Schistosoma mattheei.
